Organism: Homo sapiens
Evidence: text mining, prediction, high-throughput screens or automatic expansion of pathway diagrams; not curated as such by hand

Text-mined or predicted regulation:
Transcription factors without a cited paper, each regulates transcription of [this gene product]: ATF4 [ReMap, DoRothEA confidence D]; CTCF, EGR1, FOXA1, GATA3, TFAP2C [PAZAR, DoRothEA confidence D]

Target: GRIK5
Identifier: Q16478
Protein name: Glutamate receptor ionotropic, kainate 5